Purine biosynthesis in Gimibacter soli 6D33

Genome GCF_028463845.1 (Alphaproteobacteria); 18 of 20 orthologous groups present.

- PurF, Glutamine phosphoribosylpyrophosphate amidotransferase (COG0034; EC 2.4.2.14): PH603_RS10530 (WP_289502487.1, 504 aa)
- PurD, Phosphoribosylamine-glycine ligase (COG0151; EC 6.3.4.13): PH603_RS14140 (WP_289503202.1, 427 aa)
- PurN, Folate-dependent phosphoribosylglycinamide formyltransferase (COG0299; EC 2.1.2.2): PH603_RS09670 (WP_289502236.1, 218 aa)
- PurT, Formate-dependent phosphoribosylglycinamide formyltransferase (COG0027; EC 2.1.2.-): PH603_RS01005 (WP_289504053.1, 401 aa)
- PurU, Formyltetrahydrofolate hydrolase (COG0788; EC 3.5.1.10): PH603_RS13215 (WP_289503010.1, 286 aa)
- PurL1, Phosphoribosylformylglycinamidine (FGAM) synthase, synthetase domain (COG0046; EC 6.3.5.3): PH603_RS08370 (WP_289505627.1, 731 aa)
- PurL2, Phosphoribosylformylglycinamidine (FGAM) synthase, glutamine amidotransferase domain (COG0047; EC 6.3.5.3): PH603_RS08375 (WP_289505628.1, 220 aa)
- PurS, Phosphoribosylformylglycinamidine (FGAM) synthase, PurS subunit (COG1828; EC 6.3.5.3): PH603_RS08380 (WP_289505629.1, 76 aa)
- PurM, Phosphoribosylaminoimidazole (AIR) synthetase (COG0150; EC 6.3.3.1): PH603_RS09675 (WP_289502238.1, 367 aa)
- PurK, Phosphoribosylaminoimidazole carboxylase (NCAIR synthetase) (COG0026; EC 6.3.4.18): PH603_RS15310 (WP_289503608.1, 362 aa)
- PurE, Phosphoribosylcarboxyaminoimidazole (NCAIR) mutase (COG0041; EC 5.4.99.18): PH603_RS15315 (WP_289503610.1, 165 aa)
- PurC, Phosphoribosylaminoimidazole-succinocarboxamide (SAICAR) synthase (COG0152; EC 6.3.2.6): PH603_RS08385 (WP_289505630.1, 256 aa)
- PurB, Adenylosuccinate lyase (COG0015; EC 4.3.2.2): PH603_RS13245 (WP_289503016.1, 433 aa)
- PurH, Phosphoribosylaminoimidazolecarboxamide formyltransferase (AICAR transformylase) (COG0138; EC 2.1.2.3): PH603_RS02635 (WP_289504374.1, 527 aa)
- PurA, Adenylosuccinate synthase (COG0104; EC 6.3.4.4): PH603_RS14615 (WP_289503358.1, 430 aa)
- GuaB, IMP dehydrogenase/GMP reductase (COG0516; EC 1.1.1.205): PH603_RS09295 (WP_289502106.1, 489 aa)
- GuaA1, GMP synthase, glutamine amidotransferase domain (COG0518; EC 6.3.5.2): PH603_RS02950 (WP_289504436.1, 278 aa), PH603_RS09715 (WP_289502255.1, 515 aa)
- GuaA2, GMP synthase, PP-ATPase domain/subunit (COG0519; EC 6.3.5.2): PH603_RS09715 (WP_289502255.1, 515 aa)
Not found in this genome: PurP (COG1759), PurO (COG3363)
